Glycine biosynthesis in Paraburkholderia ultramafica

Class: Amino-acid biosynthesis. Proteins placed by automatic annotation (unreviewed entries).

Sub-pathway: glycine from L-serine
Step 1 of 1: glycine hydroxymethyltransferase (EC 2.1.2.1). Genes: glyA (LMG28614_01181, A0A6S7B5L0), glyA2_1 (LMG28614_02900, A0A6S7B708), glyA2_2 (LMG28614_03743, A0A6S7CMY9)
  (6R)-5,10-methylene-5,6,7,8-tetrahydrofolate + glycine + H2O = (6S)-5,6,7,8-tetrahydrofolate + L-serine [RHEA:15481]
